Organism: Magnolia biondii
Source: MapMan bin assignment (PLAZA 5.0)

Genes assigned to this bin (1):
- MBI12_g33080_MAGBIO

MapMan bin: Protein translocation > chloroplast > outer envelope TOC translocation system > preprotein receptor (Toc64-III)
Identifier: 23.1.2.4
Parent bin: Protein translocation > chloroplast > outer envelope TOC translocation system
